Organism: Draconibacterium halophilum. Proteins placed by automatic annotation (unreviewed entries).

Sub-pathway: isopentenyl diphosphate from 1-deoxy-D-xylulose 5-phosphate
Step 1 of 6: 1-deoxy-D-xylulose-5-phosphate reductoisomerase (EC 1.1.1.267). Genes: dxr (G0Q07_00140, A0A6C0R7U0)
  2-C-methyl-D-erythritol 4-phosphate + NADP(+) = 1-deoxy-D-xylulose 5-phosphate + NADPH + H(+) [RHEA:13717]
Step 2 of 6: 2-C-methyl-D-erythritol 4-phosphate cytidylyltransferase (EC 2.7.7.60). Genes: ispD (G0Q07_02510, A0A6C0R9P4)
  2-C-methyl-D-erythritol 4-phosphate + CTP + H(+) = 4-CDP-2-C-methyl-D-erythritol + diphosphate [RHEA:13429]
Step 3 of 6: 4-(cytidine 5'-diphospho)-2-C-methyl-D-erythritol kinase (EC 2.7.1.148). Genes: ispE (G0Q07_05880, A0A6C0RA61)
  4-CDP-2-C-methyl-D-erythritol + ATP = 4-CDP-2-C-methyl-D-erythritol 2-phosphate + ADP + H(+) [RHEA:18437]
Step 4 of 6: 2-C-methyl-D-erythritol 2,4-cyclodiphosphate synthase (EC 4.6.1.12). Genes: ispF (G0Q07_18645, A0A6C0RJ90)
  4-CDP-2-C-methyl-D-erythritol 2-phosphate = 2-C-methyl-D-erythritol 2,4-cyclic diphosphate + CMP [RHEA:23864]
Step 5 of 6: (E)-4-hydroxy-3-methylbut-2-enyl-diphosphate synthase (flavodoxin) (EC 1.17.7.3). Genes: ispG (G0Q07_02295, A0A6C0R8L0)
  (2E)-4-hydroxy-3-methylbut-2-enyl diphosphate + oxidized [flavodoxin] + H2O + 2 H(+) = 2-C-methyl-D-erythritol 2,4-cyclic diphosphate + reduced [flavodoxin] [RHEA:43604]
Step 6 of 6: 4-hydroxy-3-methylbut-2-enyl diphosphate reductase (EC 1.17.7.4). Genes: ispH (G0Q07_19525, A0A6C0RIT4)
  dimethylallyl diphosphate + 2 oxidized [2Fe-2S]-[ferredoxin] + H2O = (2E)-4-hydroxy-3-methylbut-2-enyl diphosphate + 2 reduced [2Fe-2S]-[ferredoxin] + 2 H(+) [RHEA:24825]
  isopentenyl diphosphate + 2 oxidized [2Fe-2S]-[ferredoxin] + H2O = (2E)-4-hydroxy-3-methylbut-2-enyl diphosphate + 2 reduced [2Fe-2S]-[ferredoxin] + 2 H(+) [RHEA:24488]

Pathway: isopentenyl diphosphate biosynthesis via DXP pathway (isoprenoid biosynthesis) in Draconibacterium halophilum.
